A KEGG organism pathway
Organism: Temnothorax longispinosus (Eukaryotes > Animals > Insects > Hymenoptera)
Genes are placed on KEGG's reference pathway by orthology. The organism may not use every step.
Only part of this genome's gene assignments is listed here.

[Reaction sequence 1]
(1) Glycine => 5-Aminolevulinate. Succinyl-CoA + Glycine <=> 5-Aminolevulinate + CoA + CO2 (R00830, EC 2.3.1.37). Catalysed by 5-aminolevulinate synthase: Alas (139808271).
(2) 5-Aminolevulinate => Porphobilinogen. 2 5-Aminolevulinate <=> Porphobilinogen + 2 H2O (R00036, EC 4.2.1.24). Catalysed by porphobilinogen synthase: Pbgs (139809343).
(3) Porphobilinogen => Hydroxymethylbilane. 4 Porphobilinogen + H2O <=> Hydroxymethylbilane + 4 Ammonia (R00084, EC 2.5.1.61). Catalysed by hydroxymethylbilane synthase: L(3)02640 (139818052).
(4) Hydroxymethylbilane => Uroporphyrinogen III. Hydroxymethylbilane <=> Uroporphyrinogen III + H2O (R03165, EC 4.2.1.75). Catalysed by uroporphyrinogen-III synthase: Uros1 (139817407).
(5) Uroporphyrinogen III => Coproporphyrinogen III. Uroporphyrinogen III <=> Coproporphyrinogen III + 4 CO2 (R03197, EC 4.1.1.37). Catalysed by uroporphyrinogen decarboxylase: Urod (139809717).
(6) Coproporphyrinogen III => Protoporphyrinogen IX. Coproporphyrinogen III + Oxygen <=> Protoporphyrinogen IX + 2 CO2 + 2 H2O (R03220, EC 1.3.3.3). Catalysed by coproporphyrinogen III oxidase: Coprox (139813657).
(7) Protoporphyrinogen IX => Protoporphyrin. Protoporphyrinogen IX + 3 Oxygen <=> Protoporphyrin + 3 Hydrogen peroxide (R03222, EC 1.3.3.4). Catalysed by protoporphyrinogen/coproporphyrinogen III oxidase: Ppox (139816847).
(8) Protoporphyrin => Heme. Protoporphyrin + Fe2+ <=> Heme + 2 H+ (R00310, EC 4.98.1.1). Catalysed by protoporphyrin/coproporphyrin ferrochelatase: Fech (139808821).

[Reaction sequence 2 (genes listed for only part of it)]
(1) L-Glutamyl-tRNA(Glu) => (S)-4-Amino-5-oxopentanoate. Reaction R04109.
(2) (S)-4-Amino-5-oxopentanoate => 5-Aminolevulinate. Reaction R02272.
(3) 5-Aminolevulinate => Porphobilinogen. Reaction R00036 (Pbgs), as in step 2 of reaction sequence 1.
(4) Porphobilinogen => Hydroxymethylbilane. Reaction R00084 (L(3)02640), as in step 3 of reaction sequence 1.
(5) Hydroxymethylbilane => Uroporphyrinogen III. Reaction R03165 (Uros1), as in step 4 of reaction sequence 1.
(6) Uroporphyrinogen III => Coproporphyrinogen III. Reaction R03197 (Urod), as in step 5 of reaction sequence 1.
(7) Coproporphyrinogen III => Coproporphyrin III. Coproporphyrinogen III + 3 Oxygen <=> Coproporphyrin III + 3 Hydrogen peroxide (R04178, EC 1.3.3.15). Catalysed by protoporphyrinogen/coproporphyrinogen III oxidase: Ppox.
(8) Coproporphyrin III => Fe-coproporphyrin III. Fe-coproporphyrin III + 2 H+ <=> Coproporphyrin III + Fe2+ (R11329, EC 4.99.1.9). Catalysed by protoporphyrin/coproporphyrin ferrochelatase: Fech.
(9) Fe-coproporphyrin III => Heme. Reaction R11522.

[Further reactions]
  L-Glutamate => L-Glutamyl-tRNA(Glu). tRNA(Glu) + L-Glutamate + ATP <=> L-Glutamyl-tRNA(Glu) + Diphosphate + AMP (R05578, EC 6.1.1.17). Catalysed by glutamyl-tRNA synthetase: Glurs-m (139816520); bifunctional glutamyl/prolyl-tRNA synthetase: 139812130, Gluprors (139812367), 139817515.
  Cob(II)yrinate a,c diamide => Adenosyl cobyrinate a,c diamide. 2 ATP + 2 Cob(II)yrinate a,c diamide + [Reduced NADPH---hemoprotein reductase] <=> 2 Triphosphate + 2 Adenosyl cobyrinate a,c diamide + [Oxidized NADPH---hemoprotein reductase] (R12184, EC 2.5.1.17). Catalysed by cob(I)alamin adenosyltransferase: 139810261.
  Cob(I)yrinate a,c diamide => Adenosyl cobyrinate a,c diamide. Cob(I)yrinate a,c diamide + ATP <=> Adenosyl cobyrinate a,c diamide + Triphosphate (R05220, EC 2.5.1.17). Catalysed by cob(I)alamin adenosyltransferase: 139810261.
  Uroporphyrinogen I => Coproporphyrinogen I. Uroporphyrinogen I <=> Coproporphyrinogen I + 4 CO2 (R04972, EC 4.1.1.37). Catalysed by uroporphyrinogen decarboxylase: Urod.
  Fe2+ => Fe3+. Oxygen + 4 Fe2+ + 4 H+ <=> 4 Fe3+ + 2 H2O (R00078, EC 1.16.3.1). Catalysed by ferritin heavy chain: Fer3hch (139817118), 139818057, Fer1hch (139823180); frataxin: Fh (139810631).
  Biliverdin => Bilirubin. Bilirubin + NAD+ <=> Biliverdin + NADH + H+ (R02391, EC 1.3.1.24). Catalysed by biliverdin reductase / flavin reductase: 139821568.
  Bilirubin => Bilirubin beta-diglucuronide. 2 UDP-glucuronate + Bilirubin <=> 2 UDP + Bilirubin beta-diglucuronide (R02389, EC 2.4.1.17). Catalysed by glucuronosyltransferase: 139808101, 139808137, 139808228, 139808348, 139811389, 139814652, 139814852, 139816714, 139820962, 139821920.
  Bilirubin beta-diglucuronide => D-Urobilinogen. Bilirubin beta-diglucuronide + 2 H2O + 3 Reduced acceptor <=> D-Urobilinogen + 2 D-Glucuronate + 3 Acceptor (R04979, EC 3.2.1.31). Catalysed by beta-glucuronidase: 139819844.
  Biliverdin => Bilirubin. Bilirubin + NADP+ <=> Biliverdin + NADPH + H+ (R02393, EC 1.3.1.24). Catalysed by biliverdin reductase / flavin reductase: 139821568.
  Heme => Cytochrome c. Cytochrome c <=> Apocytochrome c + Heme (R02480, EC 4.4.1.17). Catalysed by cytochrome c heme-lyase: Cchl (139815820).
  Heme => Heme O. Heme + H2O + trans,trans-Farnesyl diphosphate <=> Heme O + Diphosphate (R07411, EC 2.5.1.141). Catalysed by heme o synthase: Cox10 (139821493).
  Heme O => Heme A. Heme O + H2O + 2 Acceptor <=> Heme A + 2 Reduced acceptor (R07412, EC 1.17.99.9). Catalysed by heme a synthase: 139815004.
  Cob(I)alamin => Cobamide coenzyme. ATP + Cob(I)alamin <=> Triphosphate + Cobamide coenzyme (R01492, EC 2.5.1.17). Catalysed by cob(I)alamin adenosyltransferase: 139810261.
  Cobinamide => Adenosyl cobinamide. ATP + Cobinamide <=> Triphosphate + Adenosyl cobinamide (R07268, EC 2.5.1.17). Catalysed by cob(I)alamin adenosyltransferase: 139810261.

The pathway described above: Porphyrin metabolism - Temnothorax longispinosus
KEGG pathway tln00860
Class: Metabolism > Metabolism of cofactors and vitamins

[Modules complete in this genome]
  Heme biosynthesis, animals and fungi, glycine => heme (M00868)
